KAT8
Organism: Homo sapiens
Evidence: text mining, prediction, high-throughput screens or automatic expansion of pathway diagrams; not curated as such by hand
Identifier: Q9H7Z6
Protein name: Histone acetyltransferase KAT8

Text-mined or predicted regulation:
Transcription factors without a cited paper, each regulates transcription of KAT8: E2F4 [ARACNe-GTEx, PAZAR, DoRothEA confidence D]; EGR1, ESR1, ETS1, SPI1, TAL1, TFAP2C [PAZAR, DoRothEA confidence D]; NR2C2 [ReMap, DoRothEA confidence D]; ZEB1 [ENCODE-proximal]